Protein homeostasis > proteolysis > cysteine-type peptidase activities > C2-class calcium-activated protease (Phytocalpain)
Magnolia biondii, MapMan bin assignment (PLAZA 5.0)

Identifier: 19.4.1.2
Parent bin: Protein homeostasis > proteolysis > cysteine-type peptidase activities

Genes assigned to this bin (1):
- MBI01_g25638_MAGBIO
